Protoheme biosynthesis in Mycolicibacterium sediminis

Class: Porphyrin-containing compound metabolism. Proteins placed by automatic annotation (unreviewed entries).

Member: coproporphyrinogen III oxidase (coproporphyrin-forming) (EC 1.3.3.15). Genes: hemG (MSEDJ_36080, A0A7I7QTD5)
  coproporphyrinogen III + 3 O2 = coproporphyrin III + 3 H2O2 [RHEA:43436]
Member: coproporphyrin ferrochelatase (EC 4.99.1.9). Genes: hemH (MSEDJ_38390, A0A7I7QTT4)
  Fe-coproporphyrin III + 2 H(+) = coproporphyrin III + Fe(2+) [RHEA:49572]
